Urate degradation in Bradyrhizobium australiense

Class: Purine metabolism. Proteins placed by automatic annotation (unreviewed entries).

Sub-pathway: (S)-allantoin from urate
Step 1 of 3: factor independent urate hydroxylase (EC 1.7.3.3). Genes: pucL (HCN58_02415, A0A7Y4GMF6)
  urate + O2 + H2O = 5-hydroxyisourate + H2O2 [RHEA:21368]
Step 3 of 3: 2-oxo-4-hydroxy-4-carboxy-5-ureidoimidazoline decarboxylase (EC 4.1.1.97); hydroxyisourate hydrolase (EC 3.5.2.17). Genes: uraD (HCN58_02405, A0A7Y4LTW9)
  5-hydroxy-2-oxo-4-ureido-2,5-dihydro-1H-imidazole-5-carboxylate + H(+) = (S)-allantoin + CO2 [RHEA:26301]
  5-hydroxyisourate + H2O = 5-hydroxy-2-oxo-4-ureido-2,5-dihydro-1H-imidazole-5-carboxylate + H(+) [RHEA:23736]
